Organism: Brucella rhizosphaerae. Proteins placed by automatic annotation (unreviewed entries).

Sub-pathway: L-homocysteine from O-succinyl-L-homoserine
Step 1 of 1. Genes: metZ (CEV32_2372, A0A256F514)
  O-succinyl-L-homoserine + hydrogen sulfide = L-homocysteine + succinate [RHEA:27826]

Sub-pathway: L-homoserine from L-aspartate
Step 1 of 3: aspartate kinase (EC 2.7.2.4). Genes: CEV32_1698 (A0A256F3G4)
  L-aspartate + ATP = 4-phospho-L-aspartate + ADP [RHEA:23776]
Step 2 of 3: aspartate-semialdehyde dehydrogenase (EC 1.2.1.11). Genes: asd (CEV32_4494, A0A256FLR1)
  L-aspartate 4-semialdehyde + phosphate + NADP(+) = 4-phospho-L-aspartate + NADPH + H(+) [RHEA:24284]

Sub-pathway: L-methionine from L-homocysteine (MetE route)
Step 1 of 1: 5-methyltetrahydropteroyltriglutamate--homocysteine S-methyltransferase (EC 2.1.1.14). Genes: metE (CEV32_2794, A0A256EZY6)
  5-methyltetrahydropteroyltri-L-glutamate + L-homocysteine = tetrahydropteroyltri-L-glutamate + L-methionine [RHEA:21196]

Sub-pathway: L-methionine from L-homocysteine (MetH route)
Step 1 of 1: methionine synthase (EC 2.1.1.13). Genes: metH (CEV32_2251, A0A256F507)
  (6S)-5-methyl-5,6,7,8-tetrahydrofolate + L-homocysteine = (6S)-5,6,7,8-tetrahydrofolate + L-methionine [RHEA:11172]

Sub-pathway: O-acetyl-L-homoserine from L-homoserine
Step 1 of 1: homoserine O-acetyltransferase (EC 2.3.1.31). Genes: metA (CEV32_4173, A0A256FP53)
  L-homoserine + acetyl-CoA = O-acetyl-L-homoserine + CoA [RHEA:13701]

Not placed at a step:
Other members. Genes: CEV32_0776 (A0A256FCL9)

Pathway: L-methionine biosynthesis via de novo pathway (amino-acid biosynthesis) in Brucella rhizosphaerae.
